Pathway: Fatty acid degradation - Minicystis rosea
KEGG pathway mrm00071
Organism: Minicystis rosea (Prokaryotes > Bacteria > Myxococcota > Minicystis)
The steps and any description are KEGG's general ones. This genome's genes are matched to them by orthology.
Class: Metabolism > Lipid metabolism

[beta-Oxidation (module M00087, complete in this genome)]
Step 1: Palmitoyl-CoA => trans-Hexadec-2-enoyl-CoA. Palmitoyl-CoA + FAD <=> trans-Hexadec-2-enoyl-CoA + FADH2 (R01279, EC 1.3.8.7, 1.3.8.8). Catalysed by acyl-CoA dehydrogenase: A7982_02765, A7982_05426, A7982_09594, A7982_06984, A7982_10595, A7982_01742; long-chain-acyl-CoA dehydrogenase: A7982_11641.
Step 2: trans-Hexadec-2-enoyl-CoA <=> (S)-3-Hydroxyhexadecanoyl-CoA. (S)-3-Hydroxyhexadecanoyl-CoA <=> trans-Hexadec-2-enoyl-CoA + H2O (R04738, EC 4.2.1.17). Catalysed by 3-hydroxyacyl-CoA dehydrogenase / enoyl-CoA hydratase / 3-hydroxybutyryl-CoA epimerase: A7982_10148, A7982_03091.
Step 3: (S)-3-Hydroxyhexadecanoyl-CoA <=> 3-Oxopalmitoyl-CoA. (S)-3-Hydroxyhexadecanoyl-CoA + NAD+ <=> 3-Oxopalmitoyl-CoA + NADH + H+ (R04737, EC 1.1.1.35). Catalysed by 3-hydroxyacyl-CoA dehydrogenase / enoyl-CoA hydratase / 3-hydroxybutyryl-CoA epimerase: A7982_10148, A7982_03091; 3-hydroxyacyl-CoA dehydrogenase: A7982_10507.
Step 4: 3-Oxopalmitoyl-CoA <=> Tetradecanoyl-CoA + Acetyl-CoA. Tetradecanoyl-CoA + Acetyl-CoA <=> CoA + 3-Oxopalmitoyl-CoA (R03991, EC 2.3.1.16). Catalysed by acetyl-CoA acyltransferase: A7982_10149, A7982_10506.
Step 5: Tetradecanoyl-CoA => trans-Tetradec-2-enoyl-CoA. Tetradecanoyl-CoA + FAD <=> trans-Tetradec-2-enoyl-CoA + FADH2 (R03990, EC 1.3.8.7, 1.3.8.8). Catalysed by acyl-CoA dehydrogenase: A7982_02765, A7982_05426, A7982_09594, A7982_06984, A7982_10595, A7982_01742; long-chain-acyl-CoA dehydrogenase: A7982_11641.
Step 6: trans-Tetradec-2-enoyl-CoA <=> (S)-3-Hydroxytetradecanoyl-CoA. (S)-3-Hydroxytetradecanoyl-CoA <=> trans-Tetradec-2-enoyl-CoA + H2O (R04740, EC 4.2.1.17). Catalysed by 3-hydroxyacyl-CoA dehydrogenase / enoyl-CoA hydratase / 3-hydroxybutyryl-CoA epimerase: A7982_10148, A7982_03091.
Step 7: (S)-3-Hydroxytetradecanoyl-CoA <=> 3-Oxotetradecanoyl-CoA. (S)-3-Hydroxytetradecanoyl-CoA + NAD+ <=> 3-Oxotetradecanoyl-CoA + NADH (R04739, EC 1.1.1.35). Catalysed by 3-hydroxyacyl-CoA dehydrogenase / enoyl-CoA hydratase / 3-hydroxybutyryl-CoA epimerase: A7982_10148, A7982_03091; 3-hydroxyacyl-CoA dehydrogenase: A7982_10507.
Step 8: 3-Oxotetradecanoyl-CoA <=> Lauroyl-CoA + Acetyl-CoA. Lauroyl-CoA + Acetyl-CoA <=> CoA + 3-Oxotetradecanoyl-CoA (R03858, EC 2.3.1.16). Catalysed by acetyl-CoA acyltransferase: A7982_10149, A7982_10506.
Step 9: Lauroyl-CoA => 2-trans-Dodecenoyl-CoA. Lauroyl-CoA + FAD <=> 2-trans-Dodecenoyl-CoA + FADH2 (R03857, EC 1.3.8.7, 1.3.8.8). Catalysed by acyl-CoA dehydrogenase: A7982_02765, A7982_05426, A7982_09594, A7982_06984, A7982_10595, A7982_01742; long-chain-acyl-CoA dehydrogenase: A7982_11641.
Step 10: 2-trans-Dodecenoyl-CoA <=> (S)-3-Hydroxydodecanoyl-CoA. (S)-3-Hydroxydodecanoyl-CoA <=> 2-trans-Dodecenoyl-CoA + H2O (R04170, EC 4.2.1.17). Catalysed by 3-hydroxyacyl-CoA dehydrogenase / enoyl-CoA hydratase / 3-hydroxybutyryl-CoA epimerase: A7982_10148, A7982_03091.
Step 11: (S)-3-Hydroxydodecanoyl-CoA <=> 3-Oxododecanoyl-CoA. (S)-3-Hydroxydodecanoyl-CoA + NAD+ <=> 3-Oxododecanoyl-CoA + NADH + H+ (R04741, EC 1.1.1.35). Catalysed by 3-hydroxyacyl-CoA dehydrogenase / enoyl-CoA hydratase / 3-hydroxybutyryl-CoA epimerase: A7982_10148, A7982_03091; 3-hydroxyacyl-CoA dehydrogenase: A7982_10507.
Step 12: 3-Oxododecanoyl-CoA <=> Decanoyl-CoA + Acetyl-CoA. Decanoyl-CoA + Acetyl-CoA <=> CoA + 3-Oxododecanoyl-CoA (R04742, EC 2.3.1.16). Catalysed by acetyl-CoA acyltransferase: A7982_10149, A7982_10506.
Step 13: Decanoyl-CoA => trans-Dec-2-enoyl-CoA. Decanoyl-CoA + FAD <=> trans-Dec-2-enoyl-CoA + FADH2 (R04754, EC 1.3.8.7, 1.3.8.8). Catalysed by acyl-CoA dehydrogenase: A7982_02765, A7982_05426, A7982_09594, A7982_06984, A7982_10595, A7982_01742; long-chain-acyl-CoA dehydrogenase: A7982_11641.
Step 14: trans-Dec-2-enoyl-CoA <=> (S)-Hydroxydecanoyl-CoA. (S)-Hydroxydecanoyl-CoA <=> trans-Dec-2-enoyl-CoA + H2O (R04744, EC 4.2.1.17). Catalysed by 3-hydroxyacyl-CoA dehydrogenase / enoyl-CoA hydratase / 3-hydroxybutyryl-CoA epimerase: A7982_10148, A7982_03091.
Step 15: (S)-Hydroxydecanoyl-CoA <=> 3-Oxodecanoyl-CoA. (S)-Hydroxydecanoyl-CoA + NAD+ <=> 3-Oxodecanoyl-CoA + NADH + H+ (R04743, EC 1.1.1.35). Catalysed by 3-hydroxyacyl-CoA dehydrogenase: A7982_10507.
Step 16: 3-Oxodecanoyl-CoA <=> Octanoyl-CoA + Acetyl-CoA. Octanoyl-CoA + Acetyl-CoA <=> CoA + 3-Oxodecanoyl-CoA (R03778, EC 2.3.1.16). Catalysed by acetyl-CoA acyltransferase: A7982_10149, A7982_10506.
Step 17: Octanoyl-CoA => trans-Oct-2-enoyl-CoA. Octanoyl-CoA + FAD <=> trans-Oct-2-enoyl-CoA + FADH2 (R03777, EC 1.3.8.7, 1.3.8.8). Catalysed by acyl-CoA dehydrogenase: A7982_02765, A7982_05426, A7982_09594, A7982_06984, A7982_10595, A7982_01742; long-chain-acyl-CoA dehydrogenase: A7982_11641.
Step 18: trans-Oct-2-enoyl-CoA <=> (S)-3-Hydroxyoctanoyl-CoA. (S)-3-Hydroxyoctanoyl-CoA <=> trans-Oct-2-enoyl-CoA + H2O (R04746, EC 4.2.1.17). Catalysed by 3-hydroxyacyl-CoA dehydrogenase / enoyl-CoA hydratase / 3-hydroxybutyryl-CoA epimerase: A7982_10148, A7982_03091.
Step 19: (S)-3-Hydroxyoctanoyl-CoA <=> 3-Oxooctanoyl-CoA. (S)-3-Hydroxyoctanoyl-CoA + NAD+ <=> 3-Oxooctanoyl-CoA + NADH + H+ (R04745, EC 1.1.1.35). Catalysed by 3-hydroxyacyl-CoA dehydrogenase / enoyl-CoA hydratase / 3-hydroxybutyryl-CoA epimerase: A7982_10148, A7982_03091; 3-hydroxyacyl-CoA dehydrogenase: A7982_10507.
Step 20: 3-Oxooctanoyl-CoA <=> Hexanoyl-CoA + Acetyl-CoA. Hexanoyl-CoA + Acetyl-CoA <=> CoA + 3-Oxooctanoyl-CoA (R04747, EC 2.3.1.16). Catalysed by acetyl-CoA acyltransferase: A7982_10149, A7982_10506.
Step 21: Hexanoyl-CoA => trans-Hex-2-enoyl-CoA. Hexanoyl-CoA + FAD <=> trans-Hex-2-enoyl-CoA + FADH2 (R04751, EC 1.3.8.7, 1.3.8.8). Catalysed by acyl-CoA dehydrogenase: A7982_02765, A7982_05426, A7982_09594, A7982_06984, A7982_10595, A7982_01742; long-chain-acyl-CoA dehydrogenase: A7982_11641.
Step 22: trans-Hex-2-enoyl-CoA <=> (S)-Hydroxyhexanoyl-CoA. (S)-Hydroxyhexanoyl-CoA <=> trans-Hex-2-enoyl-CoA + H2O (R04749, EC 4.2.1.17). Catalysed by 3-hydroxyacyl-CoA dehydrogenase / enoyl-CoA hydratase / 3-hydroxybutyryl-CoA epimerase: A7982_10148, A7982_03091.
Step 23: (S)-Hydroxyhexanoyl-CoA <=> 3-Oxohexanoyl-CoA. (S)-Hydroxyhexanoyl-CoA + NAD+ <=> 3-Oxohexanoyl-CoA + NADH + H+ (R04748, EC 1.1.1.35). Catalysed by 3-hydroxyacyl-CoA dehydrogenase / enoyl-CoA hydratase / 3-hydroxybutyryl-CoA epimerase: A7982_10148, A7982_03091; 3-hydroxyacyl-CoA dehydrogenase: A7982_10507.
Step 24: 3-Oxohexanoyl-CoA <=> Butanoyl-CoA + Acetyl-CoA. Acetyl-CoA + Butanoyl-CoA <=> CoA + 3-Oxohexanoyl-CoA (R01177, EC 2.3.1.16, 2.3.1.9). Catalysed by acetyl-CoA C-acetyltransferase: A7982_03261, A7982_09880, A7982_03092, A7982_12235, A7982_10640, A7982_12281; acetyl-CoA acyltransferase: A7982_10149, A7982_10506.
Step 25: Butanoyl-CoA => Crotonoyl-CoA. Butanoyl-CoA + FAD <=> FADH2 + Crotonoyl-CoA (R01175, EC 1.3.8.7). Catalysed by acyl-CoA dehydrogenase: A7982_02765, A7982_05426, A7982_09594, A7982_06984, A7982_10595, A7982_01742.
Step 26: Crotonoyl-CoA <=> (S)-3-Hydroxybutanoyl-CoA. (S)-3-Hydroxybutanoyl-CoA <=> Crotonoyl-CoA + H2O (R03026, EC 4.2.1.17). Catalysed by 3-hydroxyacyl-CoA dehydrogenase / enoyl-CoA hydratase / 3-hydroxybutyryl-CoA epimerase: A7982_10148, A7982_03091.
Step 27: (S)-3-Hydroxybutanoyl-CoA <=> Acetoacetyl-CoA. (S)-3-Hydroxybutanoyl-CoA + NAD+ <=> Acetoacetyl-CoA + NADH + H+ (R01975, EC 1.1.1.35). Catalysed by 3-hydroxyacyl-CoA dehydrogenase / enoyl-CoA hydratase / 3-hydroxybutyryl-CoA epimerase: A7982_10148, A7982_03091; 3-hydroxyacyl-CoA dehydrogenase: A7982_10507.
Step 28: Acetoacetyl-CoA <=> Acetyl-CoA. 2 Acetyl-CoA <=> CoA + Acetoacetyl-CoA (R00238, EC 2.3.1.16, 2.3.1.9). Catalysed by acetyl-CoA C-acetyltransferase: A7982_03261, A7982_09880, A7982_03092, A7982_12235, A7982_10640, A7982_12281; acetyl-CoA acyltransferase: A7982_10149, A7982_10506.

[Further reactions]
Hexadecanoic acid <=> Palmitoyl-CoA. ATP + Hexadecanoic acid + CoA <=> AMP + Palmitoyl-CoA + Diphosphate (R01280, EC 6.2.1.3). Catalysed by long-chain-fatty-acid---CoA ligase: A7982_05339, A7982_07690, A7982_12872, A7982_07443, A7982_02766, A7982_09042, A7982_10601.
(S)-3-Hydroxybutanoyl-CoA <=> (R)-3-Hydroxybutanoyl-CoA (R03276, EC 5.1.2.3). Catalysed by 3-hydroxyacyl-CoA dehydrogenase / enoyl-CoA hydratase / 3-hydroxybutyryl-CoA epimerase: A7982_10148, A7982_03091.
Glutaryl-CoA => Crotonoyl-CoA. Glutaryl-CoA + FAD <=> FADH2 + Crotonoyl-CoA + CO2 (R02487, EC 1.3.8.6). Catalysed by glutaryl-CoA dehydrogenase: A7982_07153.
Primary alcohol <=> Aldehyde. Primary alcohol + NAD+ <=> Aldehyde + NADH + H+ (R00623, EC 1.1.1.1). Catalysed by S-(hydroxymethyl)glutathione dehydrogenase / alcohol dehydrogenase: A7982_03166; alcohol dehydrogenase, propanol-preferring: A7982_02026.
Aldehyde <=> Fatty acid. Aldehyde + NAD+ + H2O <=> Fatty acid + NADH + H+ (R00631, EC 1.2.1.3). Catalysed by aldehyde dehydrogenase (NAD+): A7982_05804.
Fatty acid => omega-Hydroxy fatty acid. Fatty acid + Oxygen + 2 Reduced rubredoxin + 2 H+ <=> omega-Hydroxy fatty acid + 2 Oxidized rubredoxin + H2O (R01347, EC 1.14.15.3). Catalysed by alkane 1-monooxygenase: A7982_08709.
Reduced rubredoxin + Alkane => Primary alcohol + Oxidized rubredoxin. Alkane + 2 Reduced rubredoxin + Oxygen + 2 H+ <=> 2 Oxidized rubredoxin + Primary alcohol + H2O (R02281, EC 1.14.15.3). Catalysed by alkane 1-monooxygenase: A7982_08709.

[Modules complete in this genome]
beta-Oxidation, acyl-CoA synthesis (M00086)
beta-Oxidation (M00087)
